Organism: Aegilops tauschii
Source: MapMan bin assignment (PLAZA 5.0)

Genes assigned to this bin (5):
AET1Gv20919800, AET1Gv21000200, AET3Gv20170100, AET4Gv20505300, AET5Gv20393100

MapMan bin: Amino acid metabolism > biosynthesis > aspartate family > asparagine > glutamine-dependent asparagine synthetase
Identifier: 4.1.2.1.1
Parent bin: Amino acid metabolism > biosynthesis > aspartate family > asparagine
